FAD biosynthesis in Croceibacterium mercuriale

Class: Cofactor biosynthesis. Proteins placed by automatic annotation (unreviewed entries).

Sub-pathway: FAD from FMN
Step 1 of 1: FAD synthase (EC 2.7.7.2); riboflavin kinase (EC 2.7.1.26). Genes: PK98_11540 (A0A0B2BY40)
  FMN + ATP + H(+) = FAD + diphosphate [RHEA:17237]
  riboflavin + ATP = FMN + ADP + H(+) [RHEA:14357]
